Sec pathway in Edwardsiella ictaluri 93-146

Genome GCF_000022885.2 (Gammaproteobacteria); 8 of 9 orthologous groups present.

- SecA, Preprotein translocase subunit SecA (COG0653): NT01EI_RS03320 (WP_015870159.1, 902 aa)
- SecB, Preprotein translocase subunit SecB (COG1952): NT01EI_RS16755 (WP_015872973.1, 153 aa)
- SecE, Preprotein translocase subunit SecE (COG0690): NT01EI_RS00755 (WP_015869630.1, 127 aa)
- SecG, Protein translocase subunit SecG (COG1314): NT01EI_RS02085 (WP_015869902.1, 111 aa)
- SecY, Preprotein translocase subunit SecY (COG0201): NT01EI_RS15675 (WP_005290357.1, 443 aa)
- Srp, Signal recognition particle GTPase Srp/Ffh (COG0541): NT01EI_RS14095 (WP_015872453.1, 453 aa)
- FtsY, Signal recognition particle GTPase FtsY (COG0552): NT01EI_RS16270 (WP_015872871.1, 557 aa)
- YidC, Membrane protein insertase Oxa1/YidC/SpoIIIJ (COG0706): NT01EI_RS17265 (WP_015873071.1, 541 aa)
Not found in this genome: Oxa1 (COG1422)
